A KEGG organism pathway
Organism: Hemicordylus capensis (graceful crag lizard) (Eukaryotes > Animals > Reptiles > Squamata)
Derived from the reference map by orthology, which does not show that the pathway is active here.

Genes
* POLR1A (128329178): DNA-directed RNA polymerase I subunit RPA1 [K02999; EC 2.7.7.6]
* POLR1H (128346787): DNA-directed RNA polymerase I subunit RPA12 [K03000]
* POLR1B (128352882): DNA-directed RNA polymerase I subunit RPA2 [K03002; EC 2.7.7.6]
* POLR1F (128328766): DNA-directed RNA polymerase I subunit RPA43 [K03004]
* POLR1E (128342037): DNA-directed RNA polymerase I subunit RPA49 [K03005]
* POLR2A (128330602): DNA-directed RNA polymerase II subunit RPB1 [K03006; EC 2.7.7.6]
* 128331697: DNA-directed RNA polymerases I, II, and III subunit RPABC5 [K03007]
* POLR2L (128347695): DNA-directed RNA polymerases I, II, and III subunit RPABC5 [K03007]
* POLR2K (128324329): DNA-directed RNA polymerases I, II, and III subunit RPABC4 [K03009]
* POLR2B (128345423): DNA-directed RNA polymerase II subunit RPB2 [K03010; EC 2.7.7.6]
* POLR2C (128334357): DNA-directed RNA polymerase II subunit RPB3 [K03011]
* POLR2D (128349361): DNA-directed RNA polymerase II subunit RPB4 [K03012]
* POLR2E (128345333): DNA-directed RNA polymerases I, II, and III subunit RPABC1 [K03013]
* POLR2F (128326505): DNA-directed RNA polymerases I, II, and III subunit RPABC2 [K03014]
* POLR2G (128337200): DNA-directed RNA polymerase II subunit RPB7 isoform X1 [K03015]
* POLR2H (128352006): DNA-directed RNA polymerases I, II, and III subunit RPABC3 [K03016]
* POLR2I (128332423): DNA-directed RNA polymerase II subunit RPB9 [K03017]
* POLR3A (128350028): DNA-directed RNA polymerase III subunit RPC1 isoform X1 [K03018; EC 2.7.7.6]
* POLR3K (128336725): DNA-directed RNA polymerase III subunit RPC11 [K03019]
* POLR1D (128335273): DNA-directed RNA polymerases I and III subunit RPAC2 [K03020]
* POLR3B (128327365): DNA-directed RNA polymerase III subunit RPC2 isoform X1 [K03021; EC 2.7.7.6]
* POLR3H (128326058): DNA-directed RNA polymerase III subunit RPC8 [K03022]
* POLR3C (128337572): DNA-directed RNA polymerase III subunit RPC3 [K03023]
* POLR3GL (128337618): DNA-directed RNA polymerase III subunit RPC7 [K03024]
* POLR3G (128348262): DNA-directed RNA polymerase III subunit RPC7 [K03024]
* POLR3F (128352975): DNA-directed RNA polymerase III subunit RPC6 [K03025]
* POLR3D (128333908): DNA-directed RNA polymerase III subunit RPC4 [K03026]
* POLR1C (128348470): DNA-directed RNA polymerases I and III subunit RPAC1 [K03027]
* POLR3E (128336378): DNA-directed RNA polymerase III subunit RPC5 [K14721]
* CRCP (128336241): DNA-directed RNA polymerase III subunit RPC9 [K25304]

This pathway is RNA polymerase - Hemicordylus capensis (graceful crag lizard).
KEGG pathway hcg03020
Class: Genetic Information Processing > Transcription
